Phytohormone action > signalling peptides > NCRP (non-cysteine-rich-peptide) category > IDL-peptide activity
Carpinus fangiana, MapMan bin assignment (PLAZA 5.0)

Identifier: 11.10.1.5
Parent bin: Phytohormone action > signalling peptides > NCRP (non-cysteine-rich-peptide) category
Child terms with annotated genes: Phytohormone action > signalling peptides > NCRP (non-cysteine-rich-peptide) category > IDL-peptide activity > IDA/IDL-precursor polypeptide (3); Phytohormone action > signalling peptides > NCRP (non-cysteine-rich-peptide) category > IDL-peptide activity > IDA/IDL-peptide receptor (HAESA) (4)

Phytohormone action > signalling peptides > NCRP (non-cysteine-rich-peptide) category > IDL-peptide activity > IDA/IDL-precursor polypeptide (3):
- Cfa002837
- Cfa004430
- Cfa018340

Phytohormone action > signalling peptides > NCRP (non-cysteine-rich-peptide) category > IDL-peptide activity > IDA/IDL-peptide receptor (HAESA) (4):
- Cfa000533
- Cfa006804
- Cfa014663
- Cfa014664
